Regulon: Kalax.1591s0003 targets (part 6 of 6)
Species: Kalanchoe marnieriana
Database: PlantRegMap
Method: promoter scan with the factor's binding motif, no further support

Genes with the motif in their promoter, continued:
Kalax.1764s0001, Kalax.0096s0066, Kalax.0042s0153, Kalax.0126s0054, Kalax.0109s0039, Kalax.0366s0018, Kalax.0497s0010, Kalax.0033s0025, Kalax.0034s0086, Kalax.0710s0022, Kalax.0756s0015, Kalax.0077s0067, Kalax.0808s0004, Kalax.0063s0023, Kalax.1169s0001, Kalax.0038s0098, Kalax.0073s0060, Kalax.0028s0058, Kalax.0138s0017, Kalax.0010s0196, Kalax.0613s0020, Kalax.0049s0085, Kalax.0153s0002, Kalax.0038s0052, Kalax.0234s0070,
Kalax.0248s0023, Kalax.0345s0009, Kalax.0158s0032, Kalax.0056s0001, Kalax.0005s0235, Kalax.1380s0005, Kalax.0263s0033, Kalax.0095s0020, Kalax.0968s0007, Kalax.0051s0032, Kalax.0787s0011, Kalax.0710s0025, Kalax.0003s0029, Kalax.0874s0010, Kalax.0723s0008, Kalax.0696s0008, Kalax.1382s0002, Kalax.0907s0013, Kalax.0040s0080, Kalax.0016s0077, Kalax.0409s0001, Kalax.0027s0002, Kalax.1278s0002, Kalax.0318s0011, Kalax.0273s0051,
Kalax.0066s0088, Kalax.0206s0030, Kalax.0025s0087, Kalax.0100s0053, Kalax.0442s0003, Kalax.0114s0052, Kalax.0080s0003, Kalax.0811s0012, Kalax.0021s0034, Kalax.0006s0095, Kalax.0683s0004, Kalax.0001s0162, Kalax.0093s0054, Kalax.0222s0017, Kalax.0161s0051, Kalax.0213s0019, Kalax.0014s0002, Kalax.1290s0004, Kalax.0189s0060, Kalax.0211s0051, Kalax.0258s0049, Kalax.0248s0037, Kalax.0169s0010, Kalax.0584s0014, Kalax.0284s0022,
Kalax.0453s0016, Kalax.0030s0134, Kalax.0632s0001, Kalax.0147s0023, Kalax.0327s0017, Kalax.0093s0065, Kalax.0007s0052, Kalax.0036s0032, Kalax.0110s0024, Kalax.0137s0018, Kalax.0104s0058, Kalax.0017s0045, Kalax.0874s0009, Kalax.0561s0018, Kalax.0008s0041, Kalax.0002s0183, Kalax.0621s0021, Kalax.1026s0002, Kalax.0054s0080, Kalax.0009s0145, Kalax.0185s0030, Kalax.0238s0033, Kalax.0251s0022, Kalax.0213s0009, Kalax.0007s0119,
Kalax.0116s0034, Kalax.0263s0038, Kalax.0539s0006, Kalax.0004s0075, Kalax.0835s0003, Kalax.0185s0024, Kalax.1115s0006, Kalax.0034s0060, Kalax.1472s0007, Kalax.0072s0096, Kalax.0002s0011, Kalax.0389s0012, Kalax.0027s0117, Kalax.0360s0039, Kalax.0292s0001, Kalax.0117s0044, Kalax.1245s0006, Kalax.0362s0017, Kalax.0615s0002, Kalax.0190s0037, Kalax.0278s0010, Kalax.0660s0020, Kalax.0618s0002, Kalax.0049s0029, Kalax.0647s0011,
Kalax.0511s0010, Kalax.0610s0025, Kalax.0224s0016, Kalax.0091s0072, Kalax.0122s0046, Kalax.0372s0034, Kalax.0189s0017, Kalax.0051s0017, Kalax.0005s0223, Kalax.0009s0186, Kalax.0281s0001, Kalax.0757s0020, Kalax.0303s0024, Kalax.0367s0013, Kalax.0283s0058, Kalax.0555s0022, Kalax.0064s0045, Kalax.0129s0036, Kalax.0173s0021, Kalax.0028s0089, Kalax.0003s0273, Kalax.0994s0001, Kalax.0030s0060, Kalax.0226s0009, Kalax.0072s0004,
Kalax.0006s0221, Kalax.0063s0138, Kalax.0330s0013, Kalax.0559s0011, Kalax.0027s0050, Kalax.0045s0151, Kalax.1198s0001, Kalax.0021s0010, Kalax.0545s0032, Kalax.0141s0016, Kalax.1037s0001, Kalax.0956s0003, Kalax.0020s0146, Kalax.0957s0011, Kalax.0087s0014, Kalax.0904s0019, Kalax.0847s0013, Kalax.1506s0001, Kalax.0044s0036, Kalax.0033s0116, Kalax.0232s0020, Kalax.0139s0008, Kalax.0764s0002, Kalax.0093s0058, Kalax.0022s0184,
Kalax.0490s0016, Kalax.0065s0056, Kalax.0262s0023, Kalax.0341s0031, Kalax.0086s0047, Kalax.0298s0053, Kalax.0393s0017, Kalax.0616s0012, Kalax.0998s0010, Kalax.0045s0084, Kalax.0455s0016, Kalax.0683s0016, Kalax.0191s0034, Kalax.0547s0017, Kalax.0169s0033, Kalax.1347s0001, Kalax.0725s0006, Kalax.0792s0004, Kalax.0348s0035, Kalax.0171s0036, Kalax.0109s0070, Kalax.0030s0146, Kalax.0497s0019, Kalax.0670s0025, Kalax.0150s0064,
Kalax.0235s0036, Kalax.0228s0014, Kalax.0707s0003, Kalax.0516s0032, Kalax.1589s0001, Kalax.0469s0006, Kalax.0201s0040, Kalax.0015s0050, Kalax.0586s0010, Kalax.0041s0136, Kalax.0385s0041, Kalax.0869s0014, Kalax.0229s0037, Kalax.0026s0002, Kalax.0219s0026, Kalax.0131s0041, Kalax.0664s0002, Kalax.0485s0039, Kalax.0481s0011, Kalax.0126s0034, Kalax.0131s0046, Kalax.0588s0020, Kalax.0001s0010, Kalax.0026s0186, Kalax.0423s0018,
Kalax.0090s0070, Kalax.0574s0011, Kalax.0711s0003, Kalax.0058s0076, Kalax.0510s0006, Kalax.0947s0003, Kalax.0053s0097, Kalax.0181s0070, Kalax.0029s0067, Kalax.0323s0021, Kalax.0354s0014, Kalax.0251s0035, Kalax.0007s0195, Kalax.0009s0242, Kalax.0124s0003, Kalax.0425s0026, Kalax.0025s0054, Kalax.0469s0022, Kalax.0362s0016, Kalax.0132s0093, Kalax.0422s0014, Kalax.0112s0094, Kalax.0393s0007, Kalax.0779s0008, Kalax.0670s0019,
Kalax.0878s0002, Kalax.0566s0004, Kalax.0183s0049, Kalax.0058s0112, Kalax.0045s0039, Kalax.0027s0140, Kalax.0872s0013, Kalax.0874s0011, Kalax.0027s0142, Kalax.0445s0044, Kalax.0093s0071, Kalax.0282s0024, Kalax.0323s0004, Kalax.0059s0035, Kalax.0009s0283, Kalax.0052s0126, Kalax.0023s0050, Kalax.0162s0005, Kalax.0492s0043, Kalax.0106s0074, Kalax.0861s0016, Kalax.0033s0151, Kalax.0659s0010, Kalax.0429s0026, Kalax.0029s0168,
Kalax.0682s0016, Kalax.0057s0003, Kalax.0004s0322, Kalax.0216s0030, Kalax.0050s0046, Kalax.0012s0185, Kalax.0623s0015, Kalax.1032s0004, Kalax.0266s0004, Kalax.0051s0089, Kalax.0069s0002, Kalax.0755s0010, Kalax.0061s0098, Kalax.0012s0060, Kalax.0115s0045, Kalax.0005s0237, Kalax.0660s0028, Kalax.0378s0020, Kalax.0150s0043, Kalax.0225s0072, Kalax.1206s0002, Kalax.0699s0008, Kalax.0429s0011, Kalax.1625s0002, Kalax.0441s0008,
Kalax.0209s0047, Kalax.0019s0141, Kalax.0815s0006, Kalax.0166s0072, Kalax.0625s0020, Kalax.0060s0131, Kalax.0053s0128, Kalax.0154s0045, Kalax.1325s0009, Kalax.0110s0023, Kalax.0032s0155, Kalax.0115s0100, Kalax.0161s0028, Kalax.0381s0025, Kalax.0005s0280, Kalax.0006s0223, Kalax.0854s0015, Kalax.0102s0030, Kalax.0385s0033, Kalax.0072s0052, Kalax.0794s0003, Kalax.0411s0019, Kalax.0241s0040, Kalax.0241s0035, Kalax.0026s0185,
Kalax.0273s0003, Kalax.0109s0025, Kalax.0004s0238, Kalax.0927s0004, Kalax.1194s0007, Kalax.0147s0041, Kalax.0109s0051, Kalax.0027s0049, Kalax.0222s0046, Kalax.0309s0006, Kalax.0051s0118, Kalax.0040s0066, Kalax.0163s0029, Kalax.0006s0005, Kalax.0433s0007, Kalax.0610s0021, Kalax.0050s0004, Kalax.0636s0014, Kalax.0434s0033, Kalax.0026s0193, Kalax.0512s0008, Kalax.0309s0022, Kalax.0013s0077, Kalax.0058s0075, Kalax.0441s0029,
Kalax.1344s0002, Kalax.0007s0096, Kalax.1512s0001, Kalax.0397s0002, Kalax.0043s0012, Kalax.0196s0063, Kalax.0078s0085, Kalax.0154s0015, Kalax.0019s0120, Kalax.0947s0011, Kalax.0782s0001, Kalax.0250s0033, Kalax.0785s0026, Kalax.0009s0100, Kalax.0099s0043, Kalax.0117s0061, Kalax.0336s0053, Kalax.0095s0048, Kalax.0003s0158, Kalax.0107s0092, Kalax.0157s0026, Kalax.0047s0053, Kalax.0035s0036, Kalax.0005s0256, Kalax.0012s0019,
Kalax.0518s0010, Kalax.0205s0087, Kalax.0008s0197, Kalax.0026s0198, Kalax.0474s0029, Kalax.0252s0007, Kalax.0310s0001, Kalax.0100s0037, Kalax.0408s0021, Kalax.0392s0019, Kalax.0201s0033, Kalax.0025s0065, Kalax.0143s0053, Kalax.0327s0052, Kalax.0164s0085, Kalax.0138s0019, Kalax.0530s0007, Kalax.0869s0015, Kalax.0527s0018, Kalax.0140s0078, Kalax.0039s0048, Kalax.0488s0003, Kalax.1458s0003, Kalax.0362s0037, Kalax.0003s0222,
Kalax.0184s0014, Kalax.0341s0003, Kalax.0099s0066, Kalax.0024s0164, Kalax.1490s0003, Kalax.0096s0028, Kalax.0027s0108, Kalax.0246s0015, Kalax.0189s0024, Kalax.0211s0002, Kalax.0310s0049, Kalax.0055s0053, Kalax.0158s0074, Kalax.0042s0110, Kalax.0569s0012, Kalax.0420s0026, Kalax.0493s0022, Kalax.0218s0028, Kalax.0332s0002, Kalax.0003s0312, Kalax.1432s0003, Kalax.0026s0060, Kalax.0510s0015, Kalax.0493s0057, Kalax.0180s0002,
Kalax.0096s0006, Kalax.0016s0084, Kalax.0833s0020, Kalax.0002s0133, Kalax.1222s0006, Kalax.0729s0013, Kalax.0225s0004, Kalax.1418s0001, Kalax.0369s0031, Kalax.0019s0144, Kalax.0724s0002, Kalax.0119s0003, Kalax.0917s0002, Kalax.0050s0002, Kalax.0316s0023, Kalax.0003s0260, Kalax.0179s0060, Kalax.0441s0053, Kalax.0030s0038, Kalax.1373s0007, Kalax.0286s0022, Kalax.0905s0017, Kalax.0041s0104, Kalax.1258s0001, Kalax.1283s0005,
Kalax.0004s0092, Kalax.0022s0080, Kalax.0691s0007, Kalax.0394s0043, Kalax.0015s0197, Kalax.0005s0110, Kalax.0002s0150, Kalax.0410s0019, Kalax.0059s0057, Kalax.0186s0061, Kalax.0046s0017, Kalax.0084s0022, Kalax.0013s0086, Kalax.0193s0063, Kalax.0539s0012, Kalax.0012s0183, Kalax.0040s0065, Kalax.0369s0037, Kalax.0873s0003, Kalax.0063s0091, Kalax.1039s0002, Kalax.0335s0019, Kalax.0109s0044, Kalax.0320s0024, Kalax.0726s0022,
Kalax.0029s0044, Kalax.0186s0022, Kalax.0092s0048, Kalax.0172s0009, Kalax.0264s0020, Kalax.0072s0094, Kalax.1171s0003, Kalax.0215s0056, Kalax.0211s0017, Kalax.0560s0012, Kalax.0071s0021, Kalax.0034s0155, Kalax.0943s0018, Kalax.0451s0005, Kalax.0011s0036, Kalax.0778s0003, Kalax.0020s0054, Kalax.0101s0021, Kalax.0159s0018, Kalax.0116s0025, Kalax.0015s0016, Kalax.0381s0001, Kalax.0745s0007, Kalax.0042s0086, Kalax.1176s0003,
Kalax.0778s0010, Kalax.0020s0137, Kalax.0009s0294, Kalax.0220s0044, Kalax.0170s0066, Kalax.0054s0120, Kalax.0031s0018, Kalax.0450s0042, Kalax.0931s0005, Kalax.0775s0004, Kalax.0178s0053, Kalax.0157s0017, Kalax.0181s0026, Kalax.0473s0010, Kalax.0522s0004, Kalax.0006s0186, Kalax.0124s0042, Kalax.0205s0007, Kalax.0027s0159, Kalax.0556s0014, Kalax.0765s0001, Kalax.0242s0005, Kalax.0550s0008, Kalax.0765s0014, Kalax.0240s0003,
Kalax.0354s0003, Kalax.0038s0037, Kalax.1272s0005, Kalax.1264s0002, Kalax.0825s0007, Kalax.0063s0130, Kalax.0109s0022, Kalax.0161s0029, Kalax.0025s0041, Kalax.0010s0016, Kalax.0047s0065, Kalax.0168s0053, Kalax.1395s0003, Kalax.0450s0039, Kalax.1443s0005, Kalax.0342s0023, Kalax.0176s0056, Kalax.0021s0115, Kalax.0140s0057, Kalax.0006s0011, Kalax.0421s0021, Kalax.0535s0008, Kalax.1479s0002, Kalax.0516s0028, Kalax.0041s0019,
Kalax.0031s0017, Kalax.0064s0088, Kalax.0216s0035, Kalax.0545s0034, Kalax.0631s0023, Kalax.1404s0007, Kalax.0390s0013, Kalax.0696s0007, Kalax.0708s0025, Kalax.0303s0048, Kalax.0021s0058, Kalax.0005s0265, Kalax.0183s0012, Kalax.0238s0054, Kalax.0537s0017, Kalax.0794s0010, Kalax.0747s0006, Kalax.0333s0059, Kalax.0905s0003, Kalax.0117s0014, Kalax.0591s0020, Kalax.0017s0170, Kalax.0892s0013, Kalax.0142s0025, Kalax.0056s0144,
Kalax.1150s0007, Kalax.0185s0050, Kalax.0121s0007, Kalax.0106s0004, Kalax.0107s0012, Kalax.0517s0008, Kalax.0104s0055, Kalax.0407s0042, Kalax.0013s0190, Kalax.0492s0027, Kalax.0131s0008, Kalax.0014s0192, Kalax.1242s0003, Kalax.0464s0004, Kalax.0022s0031, Kalax.0012s0205, Kalax.0063s0054, Kalax.0478s0027, Kalax.0197s0030, Kalax.0005s0118, Kalax.0354s0042, Kalax.0875s0010, Kalax.0582s0001, Kalax.0179s0052, Kalax.0311s0024,
Kalax.0126s0056, Kalax.0121s0044, Kalax.0146s0005, Kalax.1015s0004, Kalax.0732s0005, Kalax.0025s0020, Kalax.0843s0007, Kalax.0107s0048, Kalax.0142s0050, Kalax.0112s0027, Kalax.0567s0015, Kalax.0019s0162, Kalax.0851s0014, Kalax.0680s0015, Kalax.0114s0097, Kalax.0134s0053, Kalax.0503s0002, Kalax.0177s0087, Kalax.0377s0053, Kalax.1134s0005, Kalax.0241s0011, Kalax.1558s0004, Kalax.0005s0042, Kalax.2072s0001, Kalax.0155s0021,
Kalax.0096s0044, Kalax.0038s0130, Kalax.0043s0033, Kalax.1739s0002, Kalax.0017s0032, Kalax.0095s0061, Kalax.0009s0155, Kalax.0014s0181, Kalax.0131s0006, Kalax.0034s0133, Kalax.0135s0086, Kalax.0230s0014, Kalax.0052s0028, Kalax.0275s0008, Kalax.0176s0053, Kalax.0181s0047, Kalax.0813s0009, Kalax.0821s0022, Kalax.0073s0035, Kalax.0182s0012, Kalax.0186s0020, Kalax.0224s0008, Kalax.0014s0141, Kalax.0220s0058, Kalax.1062s0001,
Kalax.0168s0030, Kalax.0177s0030, Kalax.1376s0002, Kalax.0731s0018, Kalax.0001s0030, Kalax.0176s0032, Kalax.0161s0037, Kalax.0114s0118, Kalax.0229s0015, Kalax.0300s0008, Kalax.0607s0009, Kalax.1221s0006, Kalax.0347s0003, Kalax.0556s0012, Kalax.0710s0001, Kalax.0002s0284, Kalax.0137s0052, Kalax.0178s0011, Kalax.0055s0143, Kalax.0726s0002, Kalax.0398s0003, Kalax.0497s0021, Kalax.0135s0039, Kalax.0393s0015, Kalax.0158s0004,
Kalax.0036s0003, Kalax.0060s0060, Kalax.0324s0005, Kalax.0278s0043, Kalax.0084s0075, Kalax.0125s0030, Kalax.0234s0029, Kalax.0611s0013, Kalax.0393s0040, Kalax.0863s0005, Kalax.0089s0011, Kalax.0244s0002, Kalax.0048s0012, Kalax.1383s0006, Kalax.0702s0015, Kalax.0080s0051, Kalax.1130s0005, Kalax.0550s0002, Kalax.1101s0006, Kalax.0610s0017, Kalax.0844s0006, Kalax.0605s0011, Kalax.0366s0028, Kalax.0214s0036, Kalax.0419s0009,
Kalax.0669s0006, Kalax.0057s0138, Kalax.0468s0032, Kalax.0177s0088, Kalax.0035s0086, Kalax.0027s0016, Kalax.0815s0008, Kalax.0602s0023, Kalax.0030s0074, Kalax.0258s0003, Kalax.0154s0061, Kalax.0093s0055, Kalax.0521s0010, Kalax.0580s0020, Kalax.0287s0044, Kalax.1449s0001, Kalax.0283s0018, Kalax.0204s0077, Kalax.0448s0003, Kalax.0042s0097, Kalax.0057s0100, Kalax.0314s0041, Kalax.0078s0022, Kalax.0013s0079, Kalax.0027s0166,
Kalax.1495s0004, Kalax.0031s0020, Kalax.0197s0009, Kalax.1167s0003, Kalax.0486s0008, Kalax.0111s0032, Kalax.0177s0019, Kalax.0250s0022, Kalax.0575s0023, Kalax.0418s0038, Kalax.0796s0012, Kalax.0185s0056, Kalax.0962s0006, Kalax.0016s0048, Kalax.0217s0022, Kalax.0387s0009, Kalax.0775s0015, Kalax.0085s0010, Kalax.1111s0003, Kalax.0082s0103, Kalax.0883s0003, Kalax.0433s0023, Kalax.0055s0032, Kalax.0550s0028, Kalax.0218s0019,
Kalax.0096s0042, Kalax.0214s0004, Kalax.0047s0011, Kalax.0020s0198, Kalax.0821s0002, Kalax.0254s0029, Kalax.1046s0014, Kalax.0420s0022, Kalax.0346s0036, Kalax.0034s0114, Kalax.0658s0021, Kalax.0627s0018, Kalax.0537s0022, Kalax.0684s0005, Kalax.0679s0017, Kalax.0317s0006, Kalax.0095s0014, Kalax.0001s0169, Kalax.0021s0141, Kalax.0178s0086, Kalax.0296s0006, Kalax.0152s0055, Kalax.0110s0094, Kalax.0452s0020, Kalax.0112s0036,
Kalax.0848s0003, Kalax.0292s0019, Kalax.0062s0010, Kalax.0162s0039, Kalax.0150s0038, Kalax.0087s0016, Kalax.0513s0022, Kalax.0653s0021, Kalax.0865s0012, Kalax.0349s0022, Kalax.0231s0002, Kalax.1117s0008, Kalax.0359s0024, Kalax.0352s0058, Kalax.0131s0016, Kalax.0090s0041, Kalax.0201s0020, Kalax.0088s0026, Kalax.0174s0006, Kalax.0127s0059, Kalax.0008s0206, Kalax.0053s0024, Kalax.0009s0083, Kalax.0089s0099, Kalax.0493s0002,
Kalax.0073s0006, Kalax.0030s0062, Kalax.0036s0086, Kalax.0034s0194, Kalax.0441s0035, Kalax.0276s0028, Kalax.0038s0136, Kalax.0959s0002, Kalax.1205s0002, Kalax.1303s0005, Kalax.0402s0024, Kalax.1064s0008, Kalax.0144s0057, Kalax.0058s0023, Kalax.0148s0049, Kalax.0114s0081, Kalax.0052s0009, Kalax.0710s0006, Kalax.0076s0018, Kalax.0889s0015, Kalax.0009s0107, Kalax.1420s0001, Kalax.0085s0026, Kalax.0006s0156, Kalax.0112s0095,
Kalax.0250s0048, Kalax.0059s0036, Kalax.0025s0005, Kalax.1072s0003, Kalax.0057s0116, Kalax.0195s0016, Kalax.0020s0112, Kalax.0020s0120, Kalax.0037s0095, Kalax.0026s0128, Kalax.0450s0040, Kalax.0016s0192, Kalax.0075s0043, Kalax.0167s0047, Kalax.1526s0003, Kalax.0752s0021, Kalax.0003s0206, Kalax.0030s0069, Kalax.0338s0015, Kalax.0149s0066, Kalax.0300s0010, Kalax.1218s0001, Kalax.0578s0011, Kalax.0295s0006, Kalax.0758s0007,
Kalax.1020s0005, Kalax.0046s0076, Kalax.0687s0023, Kalax.0268s0053, Kalax.0138s0013, Kalax.0740s0014, Kalax.0052s0022, Kalax.0640s0005, Kalax.0965s0001, Kalax.0074s0010, Kalax.0229s0042, Kalax.0206s0041, Kalax.0118s0053, Kalax.0531s0003, Kalax.0959s0008, Kalax.0162s0074, Kalax.1487s0002, Kalax.0054s0030, Kalax.0037s0060, Kalax.0328s0020, Kalax.0159s0029, Kalax.0022s0009, Kalax.0095s0082, Kalax.0016s0045, Kalax.0281s0012,
Kalax.0042s0093, Kalax.0048s0054, Kalax.0578s0002, Kalax.1126s0006, Kalax.0479s0011, Kalax.0822s0012, Kalax.0327s0041, Kalax.0982s0009, Kalax.0036s0090, Kalax.1302s0001, Kalax.0565s0018, Kalax.1472s0002, Kalax.0089s0074, Kalax.0003s0177, Kalax.0065s0109, Kalax.0150s0058, Kalax.0320s0012, Kalax.0032s0103, Kalax.0078s0018, Kalax.0128s0063, Kalax.0266s0012, Kalax.0492s0019, Kalax.0787s0012, Kalax.0530s0015, Kalax.0848s0008,
Kalax.0345s0004, Kalax.0277s0062, Kalax.0061s0125, Kalax.0149s0062, Kalax.1092s0006, Kalax.0032s0034, Kalax.0030s0121, Kalax.0831s0014, Kalax.0024s0024, Kalax.0258s0011, Kalax.0096s0084, Kalax.0961s0002, Kalax.0331s0014, Kalax.0224s0048, Kalax.0447s0028, Kalax.0163s0021, Kalax.0038s0147, Kalax.0267s0005, Kalax.0445s0002, Kalax.0159s0054, Kalax.0017s0115, Kalax.0606s0011, Kalax.0089s0095, Kalax.0156s0076, Kalax.0088s0088,
Kalax.0485s0027, Kalax.0136s0100, Kalax.1006s0003, Kalax.0425s0035, Kalax.0024s0089, Kalax.0609s0006, Kalax.1155s0008, Kalax.0004s0074, Kalax.0135s0036, Kalax.0057s0152, Kalax.0063s0052, Kalax.0512s0012, Kalax.0112s0054, Kalax.0100s0044, Kalax.0426s0020, Kalax.0170s0069, Kalax.0781s0007, Kalax.0115s0107, Kalax.1064s0006, Kalax.0005s0125, Kalax.0361s0040, Kalax.0017s0014, Kalax.0205s0076, Kalax.0623s0014, Kalax.0419s0022,
Kalax.0039s0162, Kalax.0232s0017, Kalax.0064s0002, Kalax.0033s0090, Kalax.0652s0003, Kalax.0111s0074, Kalax.0194s0024, Kalax.0358s0025, Kalax.0115s0054, Kalax.0058s0047, Kalax.0008s0152, Kalax.0238s0075, Kalax.0192s0053, Kalax.1328s0004, Kalax.0206s0047, Kalax.0150s0003, Kalax.0141s0069, Kalax.0447s0012, Kalax.0106s0026, Kalax.0005s0179, Kalax.0167s0017, Kalax.0091s0033, Kalax.0027s0118, Kalax.0522s0042, Kalax.0131s0025,
Kalax.0310s0056, Kalax.0277s0043, Kalax.0616s0006, Kalax.0382s0001, Kalax.0376s0028, Kalax.0186s0028, Kalax.0026s0061, Kalax.0045s0108, Kalax.0294s0032, Kalax.0008s0101, Kalax.0322s0036, Kalax.0506s0018, Kalax.0053s0069, Kalax.0809s0013, Kalax.0310s0042, Kalax.0259s0027, Kalax.0161s0014, Kalax.0016s0040, Kalax.0116s0004, Kalax.0006s0126, Kalax.0028s0162, Kalax.0670s0030, Kalax.0004s0048, Kalax.0185s0009, Kalax.0993s0005,
Kalax.0865s0002, Kalax.0175s0027, Kalax.0456s0013, Kalax.0520s0008, Kalax.0245s0017, Kalax.0047s0092, Kalax.0614s0007, Kalax.0133s0045, Kalax.0343s0002, Kalax.0937s0005, Kalax.0008s0040, Kalax.1515s0004, Kalax.0886s0006, Kalax.0229s0031, Kalax.0054s0122, Kalax.0011s0058, Kalax.0031s0117, Kalax.1110s0008, Kalax.0210s0069, Kalax.0831s0007, Kalax.0074s0042, Kalax.0047s0093, Kalax.0047s0033, Kalax.0886s0008, Kalax.0710s0030,
Kalax.0024s0090, Kalax.0009s0066, Kalax.0034s0065, Kalax.0024s0174, Kalax.0017s0080, Kalax.0739s0003, Kalax.0660s0031, Kalax.0102s0036, Kalax.0186s0037, Kalax.1772s0001, Kalax.0240s0010, Kalax.0034s0164, Kalax.0031s0069, Kalax.0132s0074, Kalax.1054s0001, Kalax.0024s0027, Kalax.0041s0018, Kalax.0835s0004, Kalax.1319s0006, Kalax.0200s0036, Kalax.0458s0033, Kalax.0641s0013, Kalax.0009s0126, Kalax.0393s0032, Kalax.0035s0066,
Kalax.0154s0021, Kalax.0561s0007, Kalax.0368s0007, Kalax.1268s0001, Kalax.1033s0003, Kalax.0052s0078, Kalax.0059s0069, Kalax.0158s0065, Kalax.0155s0045, Kalax.0905s0014, Kalax.0091s0022, Kalax.0799s0002, Kalax.0252s0013, Kalax.1075s0009, Kalax.0185s0037, Kalax.0010s0136, Kalax.0809s0004, Kalax.0461s0001, Kalax.0330s0036, Kalax.0807s0001, Kalax.0021s0038, Kalax.0337s0024, Kalax.0030s0105, Kalax.0772s0011, Kalax.0514s0018,
Kalax.0598s0007, Kalax.1025s0010, Kalax.1001s0008, Kalax.0015s0029, Kalax.0634s0007, Kalax.0088s0031, Kalax.0781s0001, Kalax.0461s0006, Kalax.0071s0057, Kalax.0354s0028, Kalax.0067s0044, Kalax.0039s0143, Kalax.0744s0004, Kalax.0143s0035, Kalax.0001s0039, Kalax.0085s0089, Kalax.0949s0019, Kalax.0180s0046, Kalax.0275s0050, Kalax.1041s0015, Kalax.0419s0008, Kalax.0333s0024, Kalax.0060s0022, Kalax.0451s0059, Kalax.0250s0043,
Kalax.0936s0002, Kalax.0218s0037, Kalax.1043s0016, Kalax.0013s0208, Kalax.0298s0063, Kalax.0262s0001, Kalax.0022s0077, Kalax.0444s0033, Kalax.1208s0002, Kalax.0870s0013, Kalax.0622s0032, Kalax.0162s0046, Kalax.0010s0075, Kalax.0296s0030, Kalax.0661s0034, Kalax.0013s0101, Kalax.0035s0104, Kalax.0781s0008, Kalax.0162s0041, Kalax.0402s0045, Kalax.0091s0032, Kalax.0012s0010, Kalax.0160s0044, Kalax.0258s0079, Kalax.0022s0134,
Kalax.0248s0008, Kalax.0053s0083, Kalax.0068s0013, Kalax.0048s0069, Kalax.0162s0102, Kalax.0195s0014, Kalax.0911s0003, Kalax.0322s0016, Kalax.0034s0018, Kalax.0345s0021, Kalax.0527s0022, Kalax.0690s0001, Kalax.0193s0049, Kalax.1269s0004, Kalax.0311s0022, Kalax.0691s0012, Kalax.0068s0049, Kalax.0249s0016, Kalax.0352s0009, Kalax.0596s0012, Kalax.0137s0067, Kalax.0039s0132, Kalax.0102s0015, Kalax.0371s0041, Kalax.0218s0018,
Kalax.0575s0004, Kalax.0015s0009, Kalax.0502s0007, Kalax.0006s0050, Kalax.0483s0022, Kalax.0152s0070, Kalax.0930s0007, Kalax.0305s0011, Kalax.0073s0084, Kalax.0421s0046, Kalax.0005s0012, Kalax.0191s0024, Kalax.0196s0072, Kalax.0666s0004, Kalax.1129s0005, Kalax.0114s0113, Kalax.1182s0009, Kalax.0277s0064, Kalax.0268s0036, Kalax.0780s0007, Kalax.0482s0024, Kalax.0457s0010, Kalax.0345s0043, Kalax.0574s0031, Kalax.0666s0012,
Kalax.0119s0058, Kalax.0160s0050, Kalax.1058s0003, Kalax.1109s0005, Kalax.0375s0034, Kalax.0565s0005, Kalax.0296s0031, Kalax.0173s0003, Kalax.0459s0008, Kalax.0177s0039, Kalax.0776s0021, Kalax.0135s0015, Kalax.0042s0137, Kalax.0441s0040, Kalax.0013s0046, Kalax.0598s0009, Kalax.0055s0037, Kalax.0051s0106, Kalax.1154s0005, Kalax.0106s0030, Kalax.0601s0026, Kalax.0150s0063, Kalax.0025s0135, Kalax.0016s0228, Kalax.0311s0036,
Kalax.0160s0034, Kalax.0964s0013, Kalax.0653s0010, Kalax.1238s0002, Kalax.0658s0020, Kalax.0121s0042, Kalax.0457s0044, Kalax.0154s0036, Kalax.0411s0023, Kalax.0052s0068, Kalax.0038s0072, Kalax.0020s0070, Kalax.0479s0028, Kalax.1040s0002, Kalax.1419s0004, Kalax.0140s0063, Kalax.0086s0104, Kalax.0218s0064, Kalax.0010s0218, Kalax.0915s0002, Kalax.0434s0029, Kalax.0005s0202, Kalax.0058s0092, Kalax.0579s0024, Kalax.0004s0263,
Kalax.0104s0088, Kalax.0221s0020, Kalax.0010s0125, Kalax.0252s0021, Kalax.0867s0007, Kalax.0094s0017, Kalax.0356s0012, Kalax.1307s0003, Kalax.0027s0154, Kalax.0907s0002, Kalax.0007s0225, Kalax.0140s0014, Kalax.0009s0072, Kalax.0186s0001, Kalax.0415s0002, Kalax.0088s0079, Kalax.0139s0083, Kalax.0420s0008, Kalax.0900s0009, Kalax.0956s0005, Kalax.0333s0021, Kalax.0022s0019, Kalax.0982s0005, Kalax.0462s0012, Kalax.0248s0036,
Kalax.0050s0101, Kalax.0011s0030, Kalax.0039s0133, Kalax.0179s0001, Kalax.0290s0007, Kalax.0675s0001, Kalax.0003s0124, Kalax.0102s0085, Kalax.0199s0030, Kalax.0649s0013, Kalax.0503s0019, Kalax.0412s0011, Kalax.0033s0115, Kalax.1269s0005, Kalax.0036s0137, Kalax.0760s0008, Kalax.0216s0020, Kalax.0519s0022, Kalax.0564s0022, Kalax.0649s0009, Kalax.0256s0016, Kalax.1051s0004, Kalax.0912s0007, Kalax.0244s0026, Kalax.0364s0022,
Kalax.0004s0249, Kalax.1166s0004, Kalax.0135s0051, Kalax.0052s0089, Kalax.0135s0054, Kalax.0483s0023, Kalax.0239s0014, Kalax.0013s0100, Kalax.0011s0117, Kalax.0095s0031, Kalax.0429s0025, Kalax.0492s0030, Kalax.0349s0031, Kalax.0132s0037, Kalax.0002s0306, Kalax.0361s0039, Kalax.0530s0002, Kalax.0061s0153, Kalax.0202s0050, Kalax.0033s0109, Kalax.0638s0018, Kalax.0341s0004, Kalax.0237s0051, Kalax.0821s0012, Kalax.0593s0018,
Kalax.0329s0008, Kalax.0270s0054, Kalax.0350s0022, Kalax.0421s0024, Kalax.0364s0008, Kalax.0731s0008, Kalax.1044s0008, Kalax.0694s0005, Kalax.0542s0019, Kalax.1495s0006, Kalax.0002s0203, Kalax.0520s0011, Kalax.1116s0011, Kalax.0300s0034, Kalax.0181s0010, Kalax.0018s0005, Kalax.0725s0010, Kalax.0155s0009, Kalax.1031s0017, Kalax.0321s0024, Kalax.0299s0027, Kalax.0421s0010, Kalax.0987s0002, Kalax.0073s0048, Kalax.0134s0059,
Kalax.0489s0004, Kalax.0003s0130, Kalax.0168s0076, Kalax.0230s0005, Kalax.0044s0084, Kalax.0120s0007, Kalax.0508s0013, Kalax.0034s0047, Kalax.0465s0018, Kalax.0198s0049, Kalax.0476s0044, Kalax.0096s0091, Kalax.0634s0002, Kalax.0145s0013, Kalax.1422s0001, Kalax.0911s0015, Kalax.0250s0021, Kalax.0735s0018, Kalax.0097s0093, Kalax.0748s0015, Kalax.0487s0020, Kalax.1190s0002, Kalax.0022s0154, Kalax.0339s0023, Kalax.0241s0003,
Kalax.0380s0005, Kalax.0139s0001, Kalax.0296s0046, Kalax.0239s0048, Kalax.0451s0021, Kalax.1107s0006, Kalax.0136s0091, Kalax.0329s0014, Kalax.0002s0095, Kalax.0066s0018, Kalax.0099s0004, Kalax.0030s0145, Kalax.0214s0008, Kalax.0398s0027, Kalax.0941s0003, Kalax.0010s0122, Kalax.0172s0062, Kalax.0173s0042, Kalax.0039s0178, Kalax.0003s0036, Kalax.0771s0017, Kalax.0295s0003, Kalax.0204s0039, Kalax.0703s0016, Kalax.0387s0004,
Kalax.0159s0032, Kalax.0053s0148, Kalax.0067s0038, Kalax.0036s0126, Kalax.0882s0003, Kalax.0973s0010, Kalax.0622s0012, Kalax.0119s0001, Kalax.0009s0192, Kalax.0030s0104, Kalax.0476s0034, Kalax.0157s0063, Kalax.0091s0111, Kalax.0911s0018, Kalax.0049s0086, Kalax.0049s0152, Kalax.1150s0001, Kalax.0220s0037, Kalax.0311s0047, Kalax.0007s0213, Kalax.1356s0002, Kalax.1396s0008, Kalax.0482s0008, Kalax.0263s0001, Kalax.0291s0019,
Kalax.0029s0083, Kalax.0247s0045, Kalax.0020s0093, Kalax.0388s0016, Kalax.0104s0052, Kalax.0826s0013, Kalax.0086s0091, Kalax.0983s0008, Kalax.0313s0018, Kalax.0027s0005, Kalax.0080s0050, Kalax.1199s0007, Kalax.0066s0036, Kalax.0150s0002, Kalax.0283s0036, Kalax.0260s0021, Kalax.1265s0006, Kalax.0052s0027, Kalax.0002s0038, Kalax.0321s0012, Kalax.0400s0025, Kalax.0053s0144, Kalax.0540s0010, Kalax.0205s0053, Kalax.0031s0125,
Kalax.0317s0018, Kalax.0846s0016, Kalax.0247s0001, Kalax.0248s0039, Kalax.0128s0019, Kalax.0347s0008, Kalax.0216s0010, Kalax.0588s0027, Kalax.0901s0005, Kalax.0128s0013, Kalax.0010s0039, Kalax.0022s0176, Kalax.0071s0070, Kalax.0177s0001, Kalax.0117s0071, Kalax.0047s0097, Kalax.0044s0101, Kalax.0194s0039, Kalax.0056s0071, Kalax.0879s0004, Kalax.0089s0049, Kalax.0360s0052, Kalax.0229s0061, Kalax.0218s0060, Kalax.0206s0064,
Kalax.0008s0214, Kalax.0573s0002, Kalax.0155s0057, Kalax.0012s0190, Kalax.0195s0011, Kalax.0533s0013, Kalax.0364s0025, Kalax.0012s0203, Kalax.0100s0010, Kalax.0258s0037, Kalax.0498s0009, Kalax.0755s0013, Kalax.1050s0003, Kalax.0055s0063, Kalax.0632s0012, Kalax.0196s0024, Kalax.0674s0027, Kalax.0045s0093, Kalax.0019s0080, Kalax.0820s0010, Kalax.0008s0079, Kalax.0412s0021, Kalax.1094s0006, Kalax.0689s0011, Kalax.0286s0037,
Kalax.0754s0004, Kalax.0007s0067, Kalax.1776s0001, Kalax.0140s0009, Kalax.0022s0074, Kalax.0669s0016, Kalax.0241s0044, Kalax.0582s0023, Kalax.0503s0028, Kalax.0670s0016, Kalax.0010s0143, Kalax.0442s0033, Kalax.0275s0018, Kalax.0133s0033, Kalax.0377s0028, Kalax.0064s0099, Kalax.0345s0006, Kalax.0145s0027, Kalax.0362s0015, Kalax.0327s0001, Kalax.0050s0106, Kalax.0544s0029, Kalax.0008s0193, Kalax.0067s0073, Kalax.0036s0047,
Kalax.0032s0080, Kalax.0189s0035, Kalax.0209s0056, Kalax.0704s0019, Kalax.0019s0133, Kalax.0060s0110, Kalax.0224s0004, Kalax.0128s0062, Kalax.0377s0039, Kalax.0007s0147, Kalax.0191s0036, Kalax.0160s0033, Kalax.0024s0026, Kalax.0040s0015, Kalax.0899s0014, Kalax.0049s0031
